Cobalamin transport and metabolism - Rhodococcus qingshengii
KEGG pathway rqi04980
Organism: Rhodococcus qingshengii (Prokaryotes > Bacteria > Actinomycetota > Rhodococcus)
Derived from the reference map by orthology, which does not show that the pathway is active here.
Class: Organismal Systems > Digestive system

[Interactions and regulation (reference wiring, genes placed by orthology)]
  C1M55_19365 [MMAB] activates Cob(II)alamin by binding.
  Cobamide coenzyme activates mutA/C1M55_15405 [MUT].
  Cobamide coenzyme binds C1M55_15410 [MMAA].
  C1M55_15410 [MMAA] binds mutA/C1M55_15405 [MUT].

[Genes]
  C1M55_19365: ATP:cob(I)alamin adenosyltransferase [K00798; EC 2.5.1.17]
  C1M55_15410: methylmalonyl Co-A mutase-associated GTPase MeaB [K07588; EC 3.6.5.-]
  mutA (C1M55_15400): methylmalonyl-CoA mutase small subunit [K01847; EC 5.4.99.2]
  C1M55_15405: methylmalonyl-CoA mutase [K01847; EC 5.4.99.2]
  metH (C1M55_15895): methionine synthase [K00548; EC 2.1.1.13]
